Mycbp2
Organism: Mus musculus (translated from human by orthology)
Modification: phosphorylation
Evidence: text mining, prediction, high-throughput screens or automatic expansion of pathway diagrams; not curated as such by hand; the effect may be indirect
Protein name: E3 ubiquitin-protein ligase MYCBP2

Proteins and sites reported downstream:
- Ikbkb: Ser181 [REACH; PMID 19809574]
- Lrrk2: Ser935 [REACH; PMID 22723946]
- Ptk2: Tyr397 [REACH; PMID 21709741]; Tyr428 [REACH; PMID 21709741]
- Rela: Ser534 [REACH; PMID 19809574]; Ser538 [REACH; PMID 19809574]